# Cyanoamino acid metabolism - Providencia lanzhouensis
KEGG pathway plaz00460
Organism: Providencia lanzhouensis (Prokaryotes > Bacteria > Enterobacteria > Providencia)
The steps and any description are KEGG's general ones. This genome's genes are matched to them by orthology.
Class: Metabolism > Metabolism of other amino acids

[Reactions]
  alpha-Aminopropiononitrile => Alanine. alpha-Aminopropiononitrile + 2 H2O <=> Alanine + Ammonia (R03542, EC 3.5.5.1). Catalysed by nitrilase: ACIH2S_02325.
  gamma-Amino-gamma-cyanobutanoate => Glutamate. gamma-Amino-gamma-cyanobutanoate + 2 H2O <=> Glutamate + Ammonia (R01887, EC 3.5.5.1). Catalysed by nitrilase: ACIH2S_02325.
  L-Aspartate => L-Asparagine. ATP + L-Aspartate + Ammonia <=> AMP + Diphosphate + L-Asparagine (R00483, EC 6.3.1.1). Catalysed by aspartate--ammonia ligase: asnA (ACIH2S_00280).
  L-Asparagine => L-Aspartate. L-Asparagine + H2O <=> L-Aspartate + Ammonia (R00485, EC 3.5.1.1). Catalysed by L-asparaginase: ansB (ACIH2S_06380), ansA (ACIH2S_10080); L-asparaginase / beta-aspartyl-peptidase: ACIH2S_13610.
  3-Cyano-L-alanine => gamma-Glutamyl-beta-cyanoalanine. 3-Cyano-L-alanine + L-Glutamate <=> gamma-Glutamyl-beta-cyanoalanine + H2O (R03970, EC 2.3.2.2). Catalysed by gamma-glutamyltranspeptidase / glutathione hydrolase: ggt (ACIH2S_03780).
  3-Aminopropiononitrile => gamma-Glutamyl-beta-aminopropiononitrile. 3-Aminopropiononitrile + L-Glutamate <=> gamma-Glutamyl-beta-aminopropiononitrile + H2O (R03971, EC 2.3.2.2). Catalysed by gamma-glutamyltranspeptidase / glutathione hydrolase: ggt.
  Glycine <=> L-Serine. 5,10-Methylenetetrahydrofolate + Glycine + H2O <=> Tetrahydrofolate + L-Serine (R00945, EC 2.1.2.1). Catalysed by glycine hydroxymethyltransferase: glyA (ACIH2S_12790).
